Pathway: Selenocompound metabolism - Capnocytophaga cynodegmi
KEGG pathway ccyn00450
Organism: Capnocytophaga cynodegmi (Prokaryotes > Bacteria > Bacteroidota > Capnocytophaga)
Projected from a reference pathway through KEGG orthologs, so not all of it need apply to this organism.
Class: Metabolism > Metabolism of other amino acids

[Reactions]
- L-Selenocysteine => L-Alanine + Hydrogen selenide. L-Selenocysteine + Reduced acceptor <=> Hydrogen selenide + L-Alanine + Acceptor (R03599, EC 4.4.1.16). Catalysed by cysteine desulfurase / selenocysteine lyase: CGC48_07935.
- Selenate => Adenylyl selenate. ATP + Selenate <=> Diphosphate + Adenylyl selenate (R04929, EC 2.7.7.4). Catalysed by sulfate adenylyltransferase subunit 1: CGC48_08765; sulfate adenylyltransferase subunit 2: CGC48_08760.
- L-Selenocystathionine => Selenohomocysteine. L-Selenocystathionine + H2O <=> Selenohomocysteine + Ammonia + Pyruvate (R04941, EC 4.4.1.13). Catalysed by cysteine-S-conjugate beta-lyase: CGC48_10055.
- L-Selenomethionine => Selenomethionyl-tRNA(Met). ATP + L-Selenomethionine + tRNA(Met) <=> AMP + Diphosphate + Selenomethionyl-tRNA(Met) (R04773, EC 6.1.1.10). Catalysed by methionyl-tRNA synthetase: CGC48_00955.
- Selenite => Hydrogen selenide. Hydrogen selenide + 3 NADP+ + 3 H2O <=> Selenite + 3 NADPH + 5 H+ (R03596, EC 1.8.1.9). Catalysed by thioredoxin reductase (NADPH): CGC48_08115, trxB (CGC48_06435).
- Methylselenic acid => Methaneselenol. 2 NADPH + 2 H+ + Methylselenic acid <=> 2 NADP+ + 2 H2O + Methaneselenol (R09372, EC 1.8.1.9). Catalysed by thioredoxin reductase (NADPH): CGC48_08115, trxB.

[Compounds on the reference map, across all species]
Protein; L-Alanine; Hydrogen selenide; Dimethyl selenide; Selenophosphoric acid; L-Selenomethionine; Selenomethionyl-tRNA(Met); Selenite; Adenylyl selenate; L-Selenocysteine; Se-Methyl-L-selenocysteine; Se-Methylselenomethionine; gamma-Glutamyl-Se-methylselenocysteine; Selenate; Selenohomocysteine; L-Selenocystathionine; Methaneselenol; L-Seryl-tRNA(Sec); L-Selenocysteinyl-tRNA(Sec); O-Phosphoseryl-tRNA(Sec); Selenodiglutathione; Glutathioselenol; Trimethylselenonium; 1-Methylseleno-N-acetyl-D-galactosamine; Methylselenic acid; Methylselenopyruvate; Methylselenocysteine Se-oxide
